CTP biosynthesis via de novo pathway in Sphingomonas aerolata

Class: Pyrimidine metabolism. Proteins placed by automatic annotation (unreviewed entries).

Sub-pathway: UDP from UMP (UMPK route)
Step 1 of 1: UMP kinase (EC 2.7.4.22). Genes: pyrH (C8J24_2543, A0A2T4YS23)
  UMP + ATP = UDP + ADP [RHEA:24400]

Sub-pathway: CTP from UDP
Step 2 of 2: CTP synthase (glutamine hydrolyzing) (EC 6.3.4.2). Genes: pyrG (C8J24_2527, A0A2T4YRZ8)
  UTP + L-glutamine + ATP + H2O = CTP + L-glutamate + ADP + phosphate + 2 H(+) [RHEA:26426]
  UTP + NH4(+) + ATP = CTP + ADP + phosphate + 2 H(+) [RHEA:16597]
  L-glutamine + H2O = L-glutamate + NH4(+) [RHEA:15889]
